Menaquinone biosynthesis in Secundilactobacillus collinoides

Class: Quinol/quinone metabolism. Proteins placed by automatic annotation (unreviewed entries).

Sub-pathway: menaquinol from 1,4-dihydroxy-2-naphthoate
Step 2 of 2: demethylmenaquinone methyltransferase (EC 2.1.1.163). Genes: menG (TY91_14500, A0A166FZ36)
  a 2-demethylmenaquinol + S-adenosyl-L-methionine = a menaquinol + S-adenosyl-L-homocysteine + H(+) [RHEA:42640]

Not placed at a step:
Member: o-succinylbenzoate--CoA ligase (EC 6.2.1.26). Genes: menE (TY91_05415, A0A166HAE9)
  2-succinylbenzoate + ATP + CoA = 2-succinylbenzoyl-CoA + AMP + diphosphate [RHEA:17009]
Member: 1,4-dihydroxy-2-naphthoyl-CoA synthase (EC 4.1.3.36). Genes: menB (TY91_05410, A0A166HAC7)
  2-succinylbenzoyl-CoA + H(+) = 1,4-dihydroxy-2-naphthoyl-CoA + H2O [RHEA:26562]
Other members. Genes: TY91_00490 (A0A161V8Y6)
